1848904.3 (emmamglass/ProbioticsAndWomensHealth): Biotin metabolism
Organism: Capnocytophaga stomatis
6 reactions and 5 genes.
The model file names no subsystems; reactions are grouped by the subsystem or pathway that their identifiers have in BiGG, VMH, KEGG or MetaCyc, so a group may be only a fragment of its pathway.
Gene identifiers with a prefix, such as csto:CGC58_04745, appear to be sequence matches in KEGG and can belong to other species.

reaction | equation | compartment | EC | gene rule | PMID
rxn02297_c: 6-Carboxyhexanoyl-Coa:L-Alanine C-Carboxyhexanoyltransferase (Decarboxylating) | L-Alanine + Pimeloyl-CoA + H+ <=> 8-Amino-7-oxononanoate + CoA + CO2 | cytosol | 2.3.1.47 | csto:CGC58_04745 | -
rxn27779_c: 7,8-diaminonanoate transaminase | S-Adenosyl-L-methionine + 8-Amino-7-oxononanoate <=> S-Adenosyl-4-methylthio-2-oxobutanoate + 7-8-Diaminononanoate | cytosol | 2.6.1.62 | csto:CGC58_12315 | -
rxn27785_c: 7,8-Diaminononanoate:carbon-dioxide cyclo-ligase | 7-8-Diaminononanoate + ATP + CO2 => Dethiobiotin + ADP + Phosphate + 3 H+ | cytosol | 6.3.3.3 | csto:CGC58_04740 | -
rxn16385_c: S-Adenosyl-L-Methionine:Malonyl-Coa O-Methyltransferase | S-Adenosyl-L-methionine + Malonyl-CoA <=> Malonyl-CoA methyl ester + S-Adenosyl-homocysteine | cytosol | 2.1.1.197 | lcd:clem_10760 | -
rxn00792_c: Biotin:CoA ligase (AMP-forming) | BIOT + ATP => Biotinyl-5-AMP + PPi | cytosol | 6.2.1.11, 6.3.4.10, 6.3.4.11 | csto:CGC58_02220 | -
rxn06864_c: Biotinyl-5'-AMP:apo-[carboxylase] ligase (AMP-forming) | Apo-[carboxylase] + Biotinyl-5-AMP <=> AMP + 2 H+ + Holo-[carboxylase] | cytosol | 6.3.4.10, 6.3.4.11, 6.3.4.15 | csto:CGC58_02220 | -

Genes: csto:CGC58_04740, csto:CGC58_04745, lcd:clem_10760, csto:CGC58_02220, csto:CGC58_12315